Pathway: Mismatch repair - Bombyx mandarina (wild silkworm)
KEGG pathway bman03430
Organism: Bombyx mandarina (wild silkworm) (Eukaryotes > Animals > Insects > Lepidoptera)
Projected from a reference pathway through KEGG orthologs, so not all of it need apply to this organism.
Class: Genetic Information Processing > Replication and repair

DNA mismatch repair (MMR) is a highly conserved biological pathway that plays a key role in maintaining genomic stability. MMR corrects DNA mismatches generated during DNA replication, thereby preventing mutations from becoming permanent in dividing cells. MMR also suppresses homologous recombination and was recently shown to play a role in DNA damage signaling. Defects in MMR are associated with genome-wide instability, predisposition to certain types of cancer including HNPCC, resistance to certain chemotherapeutic agents, and abnormalities in meiosis and sterility in mammalian systems. The Escherichia coli MMR pathway has been extensively studied and is well characterized. In E. coli, the mismatch-activated MutS-MutL-ATP complex licenses MutH to incise the nearest unmethylated GATC sequence. UvrD and an exonuclease generate a gap. This gap is filled by pol III and DNA ligase. The GATC sites are then methylated by Dam. Several human MMR proteins have been identified based on their homology to E. coli MMR proteins. These include human homologs of MutS and MutL. Although E. coli MutS and MutL proteins are homodimers, human MutS and MutL homologs are heterodimers. The role of hemimethylated dGATC sites as a signal for strand discrimination is not conserved from E. coli to human. Human MMR is presumed to be nick-directed in vivo, and is thought to discriminate daughter and template strands using a strand-specific nick.

Genes:
PolD1 (114243247): DNA polymerase delta catalytic subunit isoform X1 [K02327; EC 2.7.7.7]
PolD2 (114249579): DNA polymerase delta subunit 2 [K02328]
mtSSB (114249705): single-strand DNA-binding protein [K03111]
114243003: DNA polymerase delta subunit 3 [K03504]
Pcna (114240136): proliferating cell nuclear antigen [K04802]
RpA-70 (114252666): replication protein A 70 kDa DNA-binding subunit [K07466]
Mlh1 (114244218): DNA mismatch repair protein MLH1 [K08734]
spel1 (114245626): DNA mismatch repair protein MSH2 [K08735]
Msh6 (114249524): DNA mismatch repair protein MSH6 [K08737]
114246473: DNA mismatch repair protein MLH3 [K08739]
RPA2 (114252559): replication factor A2 [K10739]
tos (114241411): exonuclease 1 [K10746; EC 3.1.-.-]
DNAlig1 (114249461): DNA ligase 1 isoform X1 [K10747; EC 6.5.1.1, 6.5.1.6, 6.5.1.7]
Gnf1 (114249953): replication factor C subunit 1 [K10754]
RfC4 (114247028): replication factor C subunit 2/4 [K10755]
RfC3 (114249923): replication factor C subunit 5 [K10756]
Pms2 (114247492): DNA mismatch repair protein PMS2 [K10858]
